Organism: Campylobacter upsaliensis JV21
Category: Metabolic
Propagated by homology from PW000886

Reactions among these elements:
1. Glucosamine 6-phosphate <=> Glucosamine-1P; catalysed by phosphoglucosamine mutase
2. UDP-N-acetyl-α-D-glucosamine-enolpyruvate + NADPH + Hydrogen Ion => NADP + UDP-N-acetyl-α-D-muramate; catalysed by UDP-N-acetylenolpyruvoylglucosamine reductase
3. Uridine diphosphate-N-acetylglucosamine <=> UDP-N-acetyl-D-mannosamine; catalysed by UDP-N-acetylglucosamine 2-epimerase

Proteins:
Uncharacterized protein; Glutamine--fructose-6-phosphate aminotransferase [isomerizing]; Oxidoreductase; DNA ligase; Phosphoglucosamine mutase; Bifunctional protein glmU; UDP-N-acetylglucosamine 2-epimerase; UDP-N-acetylglucosamine 1-carboxyvinyltransferase; Phosphoheptose isomerase; UDP-N-acetylenolpyruvoylglucosamine reductase; Sodium/proline symporter

Genes in the diagram:
HMPREF9400_0535, HMPREF9400_0837, glmS, oorA, secA, ligA, glmM, glmU, siaA, flhF, murA, gmhA, murB, HMPREF9400_0110, putP, cstA

Compounds and other labels in the diagram:
Acetic acid; Acetyl-CoA; Adenosine diphosphate; Adenosine triphosphate; Ammonium; Antigen; Chitin; Chitobiose; Coenzyme A; D-Glutamine; D-Lactic acid; Glucosamine-1P; Glucosamine 6-phosphate; Hydrogen Ion; L-Glutamic acid; L-Glutamine; MurNAc; MurNAc-6-P; N-Acetyl-D-glucosamine; N-Acetyl-D-Glucosamine 6-Phosphate; N-Acetyl-glucosamine 1-phosphate; NAD; NADH; NADP; NADPH; Phosphate; Phosphoenolpyruvic acid; Protein; Pyrophosphate; UDP-N-acetyl-D-mannosamine; UDP-N-acetyl-α-D-glucosamine-enolpyruvate; UDP-N-acetyl-α-D-mannosaminuronate; UDP-N-acetyl-α-D-muramate; Uridine diphosphate-N-acetylglucosamine; Uridine triphosphate; Water; β-D-fructofuranose 6-phosphate

Summary:
The synthesis of amino sugars and nucleotide sugars starts with the phosphorylation of N-Acetylmuramic acid (MurNac) through its transport from the periplasmic space to the cytoplasm. Once in the cytoplasm, MurNac and water undergo a reversible reaction through a N-acetylmuramic acid 6-phosphate etherase, producing a D-lactic acid and N-Acetyl-D-Glucosamine 6-phosphate. This latter compound can also be introduced into the cytoplasm through a phosphorylating PTS permase in the inner membrane that allows for the transport of N-Acetyl-D-glucosamine from the periplasmic space. N-Acetyl-D-Glucosamine 6-phosphate can also be obtained from chitin dependent reactions. Chitin is hydrated through a bifunctional chitinase to produce chitobiose. This in turn gets hydrated by a beta-hexosaminidase to produce N-acetyl-D-glucosamine. The latter undergoes an atp dependent phosphorylation leading to the production of N-Acetyl-D-Glucosamine 6-phosphate. N-Acetyl-D-Glucosamine 6-phosphate is then be deacetylated in order to produce Glucosamine 6-phosphate through a N-acetylglucosamine-6-phosphate deacetylase. This compound can either be isomerized or deaminated into Beta-D-fructofuranose 6-phosphate through a glucosamine-fructose-6-phosphate aminotransferase and a glucosamine-6-phosphate deaminase respectively. Glucosamine 6-phosphate undergoes a reversible reaction to glucosamine 1 phosphate through a phosphoglucosamine mutase. This compound is then acetylated through a bifunctional protein glmU to produce a N-Acetyl glucosamine 1-phosphate. N-Acetyl glucosamine 1-phosphate enters the nucleotide sugar synthesis by reacting with UTP and hydrogen ion through a bifunctional protein glmU releasing pyrophosphate and a Uridine diphosphate-N-acetylglucosamine.This compound can either be isomerized into a UDP-N-acetyl-D-mannosamine or undergo a reaction with phosphoenolpyruvic acid through UDP-N-acetylglucosamine 1-carboxyvinyltransferase releasing a phosphate and a UDP-N-Acetyl-alpha-D-glucosamine-enolpyruvate. UDP-N-acetyl-D-mannosamine undergoes a NAD dependent dehydrogenation through a UDP-N-acetyl-D-mannosamine dehydrogenase, releasing NADH, a hydrogen ion and a UDP-N-Acetyl-alpha-D-mannosaminuronate, This compound is then used in the production of enterobacterial common antigens. UDP-N-Acetyl-alpha-D-glucosamine-enolpyruvate is reduced through a NADPH dependent UDP-N-acetylenolpyruvoylglucosamine reductase, releasing a NADP and a UDP-N-acetyl-alpha-D-muramate. The latter is also involved in the D-glutamine and D-glutamate metabolism.

Pathway: Amino Sugar and Nucleotide Sugar Metabolism I (PW454396)